Organism: Utricularia gibba
Source: MapMan bin assignment (PLAZA 5.0)

BRCA1-BARD1 heterodimer (2):
unitig_22.g5290, unitig_37.g12084

BRCC complex (5):
unitig_21.g20911, unitig_32.g11136, unitig_748.g8015, unitig_8.g4424, unitig_899.g14780

Resection MRE11-RAD50-NBS1 (MRN) complex (4):
unitig_0.g1961, unitig_0.g1960, unitig_8.g4146, unitig_748.g7016

Exonuclease (1):
unitig_32.g11098

Factor (2):
unitig_26.g10163 unitig_699.g19990

Smc5-Smc6 complex (9):
unitig_22.g5432, unitig_22.g6705, unitig_27.g24932, unitig_37.g12493, unitig_60.g25792, unitig_699.g19338, unitig_699.g19446, unitig_747.g21579, unitig_747.g21973

SsDNA endonuclease (2):
unitig_8.g3859, unitig_8.g3860

Single-strand annealing (SSA) pathway (3):
unitig_0.g1024, unitig_46.g18111, unitig_61.g26166

MapMan bin: DNA damage response > homologous recombination repair (HR)
Identifier: 14.3
Parent bin: DNA damage response
Child terms with annotated genes: DNA damage response > homologous recombination repair (HR) > BRCA1-BARD1 DNA-damage response heterodimer (2); DNA damage response > homologous recombination repair (HR) > BRCC DNA-damage response complex (5); DNA damage response > homologous recombination repair (HR) > DNA resection MRE11-RAD50-NBS1 (MRN) complex (4); DNA damage response > homologous recombination repair (HR) > exonuclease (EXO1) (1); DNA damage response > homologous recombination repair (HR) > repair factor (MDC1) (2); DNA damage response > homologous recombination repair (HR) > Smc5-Smc6 complex (9); DNA damage response > homologous recombination repair (HR) > ssDNA endonuclease (COM1/SAE2) (2); DNA damage response > homologous recombination repair (HR) > single-strand annealing (SSA) pathway (3)
